A KEGG organism pathway
Organism: Pseudodesulfovibrio mercurii (Prokaryotes > Bacteria > Thermodesulfobacteriota > Pseudodesulfovibrio)
The steps and any description are KEGG's general ones. This genome's genes are matched to them by orthology.
Only part of this genome's gene assignments is listed here.

## Reactions
  NADPH + Glutathione disulfide => NADP+ + Glutathione. 2 Glutathione + NADP+ <=> Glutathione disulfide + NADPH + H+ (R00115, EC 1.8.1.7). Catalysed by glutathione reductase (NADPH): DND132_1164.
  NADP+ => NADPH. Isocitrate + NADP+ <=> 2-Oxoglutarate + CO2 + NADPH + H+ (R00267, EC 1.1.1.42). Catalysed by isocitrate dehydrogenase: DND132_3248.
  Putrescine => Spermidine. S-Adenosylmethioninamine + Putrescine <=> 5'-Methylthioadenosine + Spermidine (R01920, EC 2.5.1.16). Catalysed by spermidine synthase: DND132_2533.
  Cadaverine => Aminopropylcadaverine. S-Adenosylmethioninamine + Cadaverine <=> 5'-Methylthioadenosine + Aminopropylcadaverine (R08359, EC 2.5.1.16). Catalysed by spermidine synthase: DND132_2533.

The pathway described above: Glutathione metabolism - Pseudodesulfovibrio mercurii
KEGG pathway ddn00480
Class: Metabolism > Metabolism of other amino acids
